Organism: Iodobacter ciconiae. Proteins placed by automatic annotation (unreviewed entries).

Sub-pathway: FMN from riboflavin (ATP route)
Step 1 of 1: riboflavin kinase (EC 2.7.1.26); FAD synthase (EC 2.7.7.2). Genes: EJO50_07775 (A0A3S8ZSF5)
  riboflavin + ATP = FMN + ADP + H(+) [RHEA:14357]
  FMN + ATP + H(+) = FAD + diphosphate [RHEA:17237]

Pathway: FMN biosynthesis (cofactor biosynthesis) in Iodobacter ciconiae.
